EMBL GEMs Rhodococcus triatomae BKS 15 14: Transport, Inner Membrane
Organism: Rhodococcus triatomae BKS 15 14
135 reactions and 82 genes.
The model file names no subsystems; reactions are grouped by the subsystem or pathway that their identifiers have in BiGG, VMH, KEGG or MetaCyc, so a group may be only a fragment of its pathway.

1. 1,2 diacylglycerol transport via flipping (periplasm to cytoplasm, n-C18:0) (12DGR180tipp)
   1,2-Diacyl-sn-glycerol (dioctadecanoyl, n-C18:0) [periplasm] => 1,2-Diacyl-sn-glycerol (dioctadecanoyl, n-C18:0) [cytosol]

2. 2-Acyl-sn-glycero-3-phosphatidate (n-C12:0) transporter via facilitated diffusion (periplasm) (2AGPA120tipp)
   2-dodecanoyl-sn-glycerol 3-phosphate [periplasm] => 2-dodecanoyl-sn-glycerol 3-phosphate [cytosol]

3. 2-Acyl-sn-glycero-3-phosphatidate (n-C14:1) transporter via facilitated diffusion (periplasm) (2AGPA141tipp)
   2-tetradec-7-enoyl-sn-glycerol 3-phosphate [periplasm] => 2-tetradec-7-enoyl-sn-glycerol 3-phosphate [cytosol]

4. 2-Acyl-sn-glycero-3-phosphatidate (n-C16:1) transporter via facilitated diffusion (periplasm) (2AGPA161tipp)
   2-hexadec-9-enoyl-sn-glycerol 3-phosphate [periplasm] => 2-hexadec-9-enoyl-sn-glycerol 3-phosphate [cytosol]

5. 2-Acyl-sn-glycero-3-phosphoethanolamine (n-C12:0) transporter via facilitated diffusion (periplasm) (2AGPE120tipp)
   2-Acyl-sn-glycero-3-phosphoethanolamine (n-C12:0) [periplasm] => 2-Acyl-sn-glycero-3-phosphoethanolamine (n-C12:0) [cytosol]

6. 2-Acyl-sn-glycero-3-phosphoethanolamine (n-C14:0) transporter via facilitated diffusion (periplasm) (2AGPE140tipp)
   2-Acyl-sn-glycero-3-phosphoethanolamine (n-C14:0) [periplasm] => 2-Acyl-sn-glycero-3-phosphoethanolamine (n-C14:0) [cytosol]

7. 2-Acyl-sn-glycero-3-phosphoethanolamine (n-C14:1) transporter via facilitated diffusion (periplasm) (2AGPE141tipp)
   2-Acyl-sn-glycero-3-phosphoethanolamine (n-C14:1) [periplasm] => 2-Acyl-sn-glycero-3-phosphoethanolamine (n-C14:1) [cytosol]

8. 2-Acyl-sn-glycero-3-phosphoethanolamine (n-C16:0) transporter via facilitated diffusion (periplasm) (2AGPE160tipp)
   2-Acyl-sn-glycero-3-phosphoethanolamine (n-C16:0) [periplasm] => 2-Acyl-sn-glycero-3-phosphoethanolamine (n-C16:0) [cytosol]

9. 2-Acyl-sn-glycero-3-phosphoethanolamine (n-C16:1) transporter via facilitated diffusion (periplasm) (2AGPE161tipp)
   2-Acyl-sn-glycero-3-phosphoethanolamine (n-C16:1) [periplasm] => 2-Acyl-sn-glycero-3-phosphoethanolamine (n-C16:1) [cytosol]

10. 2-Acyl-sn-glycero-3-phosphoethanolamine (n-C18:0) transporter via facilitated diffusion (periplasm) (2AGPE180tipp)
   2-Acyl-sn-glycero-3-phosphoethanolamine (n-C18:0) [periplasm] => 2-Acyl-sn-glycero-3-phosphoethanolamine (n-C18:0) [cytosol]

11. 2-Acyl-sn-glycero-3-phosphoethanolamine (n-C18:1) transporter via facilitated diffusion (periplasm) (2AGPE181tipp)
   2-Acyl-sn-glycero-3-phosphoethanolamine (n-C18:1) [periplasm] => 2-Acyl-sn-glycero-3-phosphoethanolamine (n-C18:1) [cytosol]

12. 2-Acyl-sn-glycero-3-phosphoglycerol (n-C12:0) transporter via facilitated diffusion (periplasm) (2AGPG120tipp)
   2-Acyl-sn-glycero-3-phosphoglycerol (n-C12:0) [periplasm] => 2-Acyl-sn-glycero-3-phosphoglycerol (n-C12:0) [cytosol]

13. 2-Acyl-sn-glycero-3-phosphoglycerol (n-C14:0) transporter via facilitated diffusion (periplasm) (2AGPG140tipp)
   2-Acyl-sn-glycero-3-phosphoglycerol (n-C14:0) [periplasm] => 2-Acyl-sn-glycero-3-phosphoglycerol (n-C14:0) [cytosol]

14. 2-Acyl-sn-glycero-3-phosphoglycerol (n-C14:1) transporter via facilitated diffusion (periplasm) (2AGPG141tipp)
   2-Acyl-sn-glycero-3-phosphoglycerol (n-C14:1) [periplasm] => 2-Acyl-sn-glycero-3-phosphoglycerol (n-C14:1) [cytosol]

15. 2-Acyl-sn-glycero-3-phosphoglycerol (n-C16:0) transporter via facilitated diffusion (periplasm) (2AGPG160tipp)
   2-Acyl-sn-glycero-3-phosphoglycerol (n-C16:0) [periplasm] => 2-Acyl-sn-glycero-3-phosphoglycerol (n-C16:0) [cytosol]

16. 2-Acyl-sn-glycero-3-phosphoglycerol (n-C16:1) transporter via facilitated diffusion (periplasm) (2AGPG161tipp)
   2-Acyl-sn-glycero-3-phosphoglycerol (n-C16:1) [periplasm] => 2-Acyl-sn-glycero-3-phosphoglycerol (n-C16:1) [cytosol]

17. 2-Acyl-sn-glycero-3-phosphoglycerol (n-C18:0) transporter via facilitated diffusion (periplasm) (2AGPG180tipp)
   2-Acyl-sn-glycero-3-phosphoglycerol (n-C18:0) [periplasm] => 2-Acyl-sn-glycero-3-phosphoglycerol (n-C18:0) [cytosol]

18. 2-Acyl-sn-glycero-3-phosphoglycerol (n-C18:1) transporter via facilitated diffusion (periplasm) (2AGPG181tipp)
   2-Acyl-sn-glycero-3-phosphoglycerol (n-C18:1) [periplasm] => 2-Acyl-sn-glycero-3-phosphoglycerol (n-C18:1) [cytosol]

19. 3,4DHBZ1t LPAREN pp RPAREN (3_4DHBZ1t_pp)
   H+ [periplasm] + 3,4-Dihydroxybenzoate [periplasm] <=> H+ [cytosol] + 3,4-Dihydroxybenzoate [cytosol]
   Genes: WP_007533233.1

20. H+/Isovalerate symport (periplasm) (3MBt2pp)
   H+ [periplasm] + 3-Methylbutanoic acid [periplasm] => H+ [cytosol] + 3-Methylbutanoic acid [cytosol]
   Genes: WP_007529559.1

21. Na+/Isovalerate symport (periplasm) (3MBt4pp)
   Sodium [periplasm] + 3-Methylbutanoic acid [periplasm] => Sodium [cytosol] + 3-Methylbutanoic acid [cytosol]
   Genes: WP_007529559.1

22. 4 hydroxyphenylacetate transport in via proton symport periplasm (4HOXPACt2pp)
   H+ [periplasm] + 4-Hydroxyphenylacetate [periplasm] => H+ [cytosol] + 4-Hydroxyphenylacetate [cytosol]
   Genes: WP_007532796.1 or WP_007533384.1 or WP_007537622.1 or WP_043809559.1

23. Acetate reversible transport via proton symport (periplasm) (ACt2rpp)
   Acetate [periplasm] + H+ [periplasm] <=> Acetate [cytosol] + H+ [cytosol]
   Genes: WP_007529559.1

24. Na+/Acetate symport (periplasm) (ACt4pp)
   Acetate [periplasm] + Sodium [periplasm] <=> Acetate [cytosol] + Sodium [cytosol]
   Genes: WP_007529559.1 or WP_007529562.1

25. L-alanine transport via ABC system (periplasm) (ALAabcpp)
   ATP [cytosol] + H2O [cytosol] + L-Alanine [periplasm] => ADP [cytosol] + L-Alanine [cytosol] + H+ [cytosol] + Phosphate [cytosol]
   Genes: (WP_007531401.1 and WP_007531403.1 and WP_007533002.1 and WP_007533670.1 and WP_007537694.1) or (WP_007531401.1 and WP_007531403.1 and WP_007533002.1 and WP_007533670.1 and WP_081607475.1) or (WP_007531401.1 and WP_007531403.1 and WP_007533002.1 and WP_007534458.1 and WP_007537694.1)

26. D-alanyl-D-alanine (DalaDala) transport via ABC system (periplasm) (ALAALAabcpp)
   ATP [cytosol] + H2O [cytosol] + D-Alanyl-D-alanine [periplasm] => ADP [cytosol] + D-Alanyl-D-alanine [cytosol] + H+ [cytosol] + Phosphate [cytosol]
   Genes: WP_007533369.1 and WP_007533373.1 and WP_007533378.1 and WP_007536190.1 and WP_043808084.1

27. L-alanine transport in via proton symport (periplasm) (ALAt2pp)
   L-Alanine [periplasm] + H+ [periplasm] => L-Alanine [cytosol] + H+ [cytosol]
   Genes: WP_043808145.1

28. Arsenite transporter via sodium antiport (periplasm) (ASO3t4pp)
   Arsenite [cytosol] + Sodium [periplasm] => Sodium [cytosol] + Arsenite [periplasm]
   Genes: WP_007533181.1

29. L-aspartate transport in via proton symport (periplasm) (ASPt2pp)
   L-Aspartate [periplasm] + H+ [periplasm] => L-Aspartate [cytosol] + H+ [cytosol]
   Genes: WP_007530262.1

30. Beta-alanine transport in via proton symport (periplasm) (BALAt2pp)
   Beta-Alanine [periplasm] + H+ [periplasm] => Beta-Alanine [cytosol] + H+ [cytosol]
   Genes: WP_043808145.1

31. Butanesulfonate transport via ABC system (periplasm) (BUTSO3abcpp)
   ATP [cytosol] + H2O [cytosol] + Butanesulfonate [periplasm] => ADP [cytosol] + Butanesulfonate [cytosol] + H+ [cytosol] + Phosphate [cytosol]
   Genes: (WP_007530446.1 and WP_007530448.1 and WP_007530465.1) or (WP_007530446.1 and WP_007530448.1 and WP_007531612.1) or (WP_007532828.1 and WP_007532830.1 and WP_007534350.1) or (WP_007532828.1 and WP_007532830.1 and WP_043807965.1)

32. Butyrate transport via proton symport, reversible (periplasm) (BUTt2rpp)
   Butyrate (n-C4:0) [periplasm] + H+ [periplasm] <=> Butyrate (n-C4:0) [cytosol] + H+ [cytosol]
   Genes: WP_007529559.1

33. Butyrate transport via sodium symport (periplasm) (BUTt4pp)
   Butyrate (n-C4:0) [periplasm] + Sodium [periplasm] => Butyrate (n-C4:0) [cytosol] + Sodium [cytosol]
   Genes: WP_007529559.1

34. Benzyl alcohol transport in via proton symport (periplasm) (BZALCt2pp)
   H+ [periplasm] + Benzyl alcohol [periplasm] => H+ [cytosol] + Benzyl alcohol [cytosol]

35. Calcium transport via ABC system (periplasm) (CA2abcpp), EC 3.6.3.8
   ATP [cytosol] + H2O [cytosol] + Calcium [periplasm] => ADP [cytosol] + Calcium [cytosol] + H+ [cytosol] + Phosphate [cytosol]
   Genes: WP_007529579.1

36. Cellobiose transport via PEPPyr PTS (CELBpts)
   Phosphoenolpyruvate [cytosol] + Cellobiose [extracellular space] => Pyruvate [cytosol] + 6pgg c [cytosol]

37. Pyruvate reversible transport via proton symport (periplasm) (PYRt2rpp)
   H+ [periplasm] + Pyruvate [periplasm] <=> H+ [cytosol] + Pyruvate [cytosol]
   Genes: WP_007529559.1

38. L-Cysteinylglycine (Cys-Gly) transport via ABC system (periplasm) (CGLYabcpp)
   ATP [cytosol] + H2O [cytosol] + Cys-Gly [periplasm] => ADP [cytosol] + Cys-Gly [cytosol] + H+ [cytosol] + Phosphate [cytosol]
   Genes: WP_007533369.1 and WP_007533373.1 and WP_007533378.1 and WP_007536190.1 and WP_043808084.1

39. Choline transport via ABC system (periplasm) (CHLabcpp)
   ATP [cytosol] + H2O [cytosol] + Choline [periplasm] => ADP [cytosol] + Choline [cytosol] + H+ [cytosol] + Phosphate [cytosol]
   Genes: WP_007531049.1 and WP_007531051.1 and WP_007531772.1

40. L-carnitine transport via ABC system (periplasm) (CRNabcpp)
   ATP [cytosol] + H2O [cytosol] + L-Carnitine [periplasm] => ADP [cytosol] + L-Carnitine [cytosol] + H+ [cytosol] + Phosphate [cytosol]
   Genes: WP_007531049.1 and WP_007531051.1 and WP_007531772.1

41. L-carnitine outward transport (H+ antiport) (CRNt2rpp)
   L-Carnitine [periplasm] + H+ [periplasm] <=> L-Carnitine [cytosol] + H+ [cytosol]
   Genes: WP_007534294.1

42. D-carnitine outward transport (H+ antiport) (CRNDt2rpp)
   D-Carnitine [periplasm] + H+ [periplasm] <=> D-Carnitine [cytosol] + H+ [cytosol]
   Genes: WP_007534294.1

43. Crotonobetaine transport via ABC system (periplasm) (CTBTabcpp)
   ATP [cytosol] + H2O [cytosol] + Crotonobetaine [periplasm] => ADP [cytosol] + Crotonobetaine [cytosol] + H+ [cytosol] + Phosphate [cytosol]

44. Cronobetaine outward transport (H+ antiport) (CTBTt2rpp)
   Crotonobetaine [periplasm] + H+ [periplasm] <=> Crotonobetaine [cytosol] + H+ [cytosol]
   Genes: WP_007534294.1

45. D-alanine transport in via proton symport (periplasm) (DALAt2pp)
   D-Alanine [periplasm] + H+ [periplasm] => D-Alanine [cytosol] + H+ [cytosol]
   Genes: WP_043808145.1

46. D-lactate transport via proton symport (periplasm) (D_LACt2pp)
   H+ [periplasm] + D-Lactate [periplasm] <=> H+ [cytosol] + D-Lactate [cytosol]
   Genes: WP_007533310.1

47. D-serine transport in via proton symport (periplasm) (DSERt2pp)
   H+ [periplasm] + D-Serine [periplasm] => H+ [cytosol] + D-Serine [cytosol]
   Genes: WP_043808145.1

48. Ethanesulfonate transport via ABC system (periplasm) (ETHSO3abcpp)
   ATP [cytosol] + H2O [cytosol] + Ethanesulfonate [periplasm] => ADP [cytosol] + Ethanesulfonate [cytosol] + H+ [cytosol] + Phosphate [cytosol]
   Genes: (WP_007530446.1 and WP_007530448.1 and WP_007530451.1) or (WP_007530446.1 and WP_007530448.1 and WP_007530465.1) or (WP_007530446.1 and WP_007530448.1 and WP_007531612.1)

49. Iron (III) transport via ABC system (GTP) (periplasm) (FE3Gabcpp)
   GTP [cytosol] + H2O [cytosol] + Fe3+ [periplasm] => Fe3+ [cytosol] + GDP [cytosol] + H+ [cytosol] + Phosphate [cytosol]
   Genes: WP_043806720.1

50. Enterochelin transport2 via ABC system periplasm (FEENTER2tpp)
   ATP [cytosol] + Enterochelin [cytosol] + H2O [cytosol] => ADP [cytosol] + H+ [cytosol] + Phosphate [cytosol] + Enterochelin [periplasm]
   Genes: WP_007531585.1

51. Enterochelin transport (secretion) (FEENTERtpp)
   Enterochelin [cytosol] + H+ [periplasm] => H+ [cytosol] + Enterochelin [periplasm]
   Genes: WP_007532375.1

52. Formamide transport (FOAMtrpp)
   Formamide [cytosol] <=> Formamide [periplasm]

53. D-galactose transport in via proton symport (periplasm) (GALt2pp)
   D-Galactose [periplasm] + H+ [periplasm] => D-Galactose [cytosol] + H+ [cytosol]
   Genes: WP_007537195.1

54. D-glucose transport in via proton symport (periplasm) (GLCt2pp)
   D-Glucose [periplasm] + H+ [periplasm] => D-Glucose [cytosol] + H+ [cytosol]
   Genes: WP_007535796.1 or WP_007537195.1

55. D-glucuronate transport via proton symport, reversible (periplasm) (GLCURt2rpp)
   D-Glucuronate [periplasm] + H+ [periplasm] <=> D-Glucuronate [cytosol] + H+ [cytosol]
   Genes: WP_007534597.1

56. L-glutamate transport via proton symport, reversible (periplasm) (GLUt2rpp)
   L-Glutamate [periplasm] + H+ [periplasm] <=> L-Glutamate [cytosol] + H+ [cytosol]
   Genes: WP_007530262.1

57. 4-aminobutyrate/glutamate antiport (periplasm) (GLUABUTt7pp)
   4-Aminobutanoate [cytosol] + L-Glutamate [periplasm] <=> L-Glutamate [cytosol] + 4-Aminobutanoate [periplasm]
   Genes: WP_007528665.1

58. 4-aminobutyrate transport in via proton symport (periplasm) (ABUTt2pp)
   4-Aminobutanoate [periplasm] + H+ [periplasm] => 4-Aminobutanoate [cytosol] + H+ [cytosol]
   Genes: WP_007532624.1

59. Glycine betaine transport via ABC system (periplasm) (GLYBabcpp)
   ATP [cytosol] + H2O [cytosol] + Glycine betaine [periplasm] => ADP [cytosol] + Glycine betaine [cytosol] + H+ [cytosol] + Phosphate [cytosol]
   Genes: WP_007531049.1 and WP_007531051.1 and WP_007531772.1

60. Glycine betaine transport via proton symport (periplasm) (GLYBt2pp)
   Glycine betaine [periplasm] + H+ [periplasm] => Glycine betaine [cytosol] + H+ [cytosol]
   Genes: WP_007534294.1

61. Glycolate transport via proton symport, reversible (periplasm) (GLYCLTt2rpp)
   Glycolate [periplasm] + H+ [periplasm] <=> Glycolate [cytosol] + H+ [cytosol]
   Genes: WP_007533310.1

62. Glycolate transport via sodium symport (periplasm) (GLYCLTt4pp)
   Glycolate [periplasm] + Sodium [periplasm] => Glycolate [cytosol] + Sodium [cytosol]
   Genes: WP_007529562.1

63. Glycine transport in via proton symport (periplasm) (GLYt2pp)
   Glycine [periplasm] + H+ [periplasm] => Glycine [cytosol] + H+ [cytosol]
   Genes: WP_043808145.1

64. H2O transport via diffusion (periplasm) (H2Otpp)
   H2O [periplasm] <=> H2O [cytosol]
   Genes: WP_007534262.1 (can also be spontaneous)

65. 3-hydroxycinnamic acid transport via proton symport, reversible (periplasm) (HCINNMt2rpp)
   3-hydroxycinnamic acid [periplasm] + H+ [periplasm] <=> 3-hydroxycinnamic acid [cytosol] + H+ [cytosol]
   Genes: WP_007537195.1

66. Hexanoate transport via proton symport, reversible (periplasm) (HEXt2rpp)
   H+ [periplasm] + Hexanoate (n-C6:0) [periplasm] <=> H+ [cytosol] + Hexanoate (n-C6:0) [cytosol]

67. L-histidine transport via ABC system (periplasm) (HISabcpp), EC 3.6.3.21
   ATP [cytosol] + H2O [cytosol] + L-Histidine [periplasm] => ADP [cytosol] + H+ [cytosol] + L-Histidine [cytosol] + Phosphate [cytosol]
   Genes: WP_007531419.1 and WP_007533517.1

68. 3-(3-hydroxyphenyl)propionate transport via proton symport, reversible (periplasm) (HPPPNt2rpp)
   3-(3-hydroxy-phenyl)propionate [periplasm] + H+ [periplasm] <=> 3-(3-hydroxy-phenyl)propionate [cytosol] + H+ [cytosol]
   Genes: WP_007537195.1

69. ICITt kt (ICITt_kt)
   H+ [periplasm] + Isocitrate [periplasm] <=> H+ [cytosol] + Isocitrate [cytosol]
   Genes: WP_007529702.1

70. L-isoleucine transport via ABC system (periplasm) (ILEabcpp)
   ATP [cytosol] + H2O [cytosol] + L-Isoleucine [periplasm] => ADP [cytosol] + H+ [cytosol] + L-Isoleucine [cytosol] + Phosphate [cytosol]
   Genes: (WP_007531401.1 and WP_007531403.1 and WP_007532466.1 and WP_007533001.1 and WP_007533672.1) or (WP_007531401.1 and WP_007531403.1 and WP_007533002.1 and WP_007533670.1 and WP_007537694.1) or (WP_007531401.1 and WP_007531403.1 and WP_007533002.1 and WP_007533670.1 and WP_081607475.1) or (WP_007531401.1 and WP_007531403.1 and WP_007533002.1 and WP_007534458.1 and WP_007537694.1)

71. Isethionate transport via ABC system (periplasm) (ISETACabcpp)
   ATP [cytosol] + H2O [cytosol] + Isethionic acid [periplasm] => ADP [cytosol] + H+ [cytosol] + Isethionic acid [cytosol] + Phosphate [cytosol]
   Genes: (WP_007530446.1 and WP_007530448.1 and WP_007530451.1) or (WP_007530446.1 and WP_007530448.1 and WP_007530465.1) or (WP_007530446.1 and WP_007530448.1 and WP_007531612.1) or (WP_007532828.1 and WP_007532830.1 and WP_007534350.1) or (WP_007532828.1 and WP_007532830.1 and WP_043807965.1)

72. Lactose transport via proton aniport (periplasm) (LCTSt3ipp)
   Lactose [cytosol] + H+ [periplasm] => H+ [cytosol] + Lactose [periplasm]
   Genes: WP_007530475.1

73. L-leucine transport via ABC system (periplasm) (LEUabcpp)
   ATP [cytosol] + H2O [cytosol] + L-Leucine [periplasm] => ADP [cytosol] + H+ [cytosol] + L-Leucine [cytosol] + Phosphate [cytosol]
   Genes: (WP_007531401.1 and WP_007531403.1 and WP_007534458.1 and WP_081607475.1) or (WP_007531396.1 and WP_007531401.1 and WP_007531403.1 and WP_007533670.1 and WP_007537694.1) or (WP_007531396.1 and WP_007531401.1 and WP_007531403.1 and WP_007533670.1 and WP_081607475.1) or (WP_007531396.1 and WP_007531401.1 and WP_007531403.1 and WP_007534458.1 and WP_007537694.1) or (WP_007531396.1 and WP_007531401.1 and WP_007531403.1 and WP_007534458.1 and WP_081607475.1) or (WP_007531401.1 and WP_007531403.1 and WP_007532466.1 and WP_007533001.1 and WP_007533672.1) or (WP_007531401.1 and WP_007531403.1 and WP_007533002.1 and WP_007533670.1 and WP_007537694.1) or (WP_007531401.1 and WP_007531403.1 and WP_007533002.1 and WP_007533670.1 and WP_081607475.1) or (WP_007531401.1 and WP_007531403.1 and WP_007533002.1 and WP_007534458.1 and WP_007537694.1)

74. L-leucine reversible transport via proton symport (periplasm) (LEUt2rpp)
   H+ [periplasm] + L-Leucine [periplasm] <=> H+ [cytosol] + L-Leucine [cytosol]

75. L-lysine transport via ABC system (periplasm) (LYSabcpp), EC 3.6.3.21
   ATP [cytosol] + H2O [cytosol] + L-Lysine [periplasm] => ADP [cytosol] + H+ [cytosol] + L-Lysine [cytosol] + Phosphate [cytosol]
   Genes: WP_007531419.1 and WP_007533517.1

76. Manganese (Mn+2) transport in via proton symport (periplasm) (MNt2pp)
   H+ [periplasm] + Mn2+ [periplasm] => H+ [cytosol] + Mn2+ [cytosol]
   Genes: WP_007536080.1 and WP_007536082.1 and WP_007536084.1

77. Phosphatidate transport via ABC system (n-C12:0, periplasm) (PA120abcpp)
   ATP [cytosol] + H2O [cytosol] + 1,2-didodecanoyl-sn-glycerol 3-phosphate [cytosol] => ADP [cytosol] + H+ [cytosol] + Phosphate [cytosol] + 1,2-didodecanoyl-sn-glycerol 3-phosphate [periplasm]
   Genes: WP_043806891.1 or WP_052030451.1

78. Phosphatidate transport via ABC system (n-C14:0, periplasm) (PA140abcpp)
   ATP [cytosol] + H2O [cytosol] + 1,2-ditetradecanoyl-sn-glycerol 3-phosphate [cytosol] => ADP [cytosol] + H+ [cytosol] + Phosphate [cytosol] + 1,2-ditetradecanoyl-sn-glycerol 3-phosphate [periplasm]
   Genes: WP_043806891.1 or WP_052030451.1

79. Phosphatidate transport via ABC system (n-C14:1, periplasm) (PA141abcpp)
   ATP [cytosol] + H2O [cytosol] + 1,2-ditetradec-7-enoyl-sn-glycerol 3-phosphate [cytosol] => ADP [cytosol] + H+ [cytosol] + Phosphate [cytosol] + 1,2-ditetradec-7-enoyl-sn-glycerol 3-phosphate [periplasm]
   Genes: WP_043806891.1 or WP_052030451.1

80. Phosphatidate transport via ABC system (n-C16:1, periplasm) (PA161abcpp)
   ATP [cytosol] + H2O [cytosol] + 1,2-dihexadec-9-enoyl-sn-glycerol 3-phosphate [cytosol] => ADP [cytosol] + H+ [cytosol] + Phosphate [cytosol] + 1,2-dihexadec-9-enoyl-sn-glycerol 3-phosphate [periplasm]
   Genes: WP_043806891.1 or WP_052030451.1

81. Phosphatidate transport via ABC system (n-C18:0, periplasm) (PA180abcpp)
   ATP [cytosol] + H2O [cytosol] + 1,2-dioctadecanoyl-sn-glycerol 3-phosphate [cytosol] => ADP [cytosol] + H+ [cytosol] + Phosphate [cytosol] + 1,2-dioctadecanoyl-sn-glycerol 3-phosphate [periplasm]
   Genes: WP_043806891.1 or WP_052030451.1

82. Phosphatidate transport via ABC system (n-C18:1, periplasm) (PA181abcpp)
   ATP [cytosol] + H2O [cytosol] + 1,2-dioctadec-11-enoyl-sn-glycerol 3-phosphate [cytosol] => ADP [cytosol] + H+ [cytosol] + Phosphate [cytosol] + 1,2-dioctadec-11-enoyl-sn-glycerol 3-phosphate [periplasm]
   Genes: WP_043806891.1 or WP_052030451.1

83. Phosphatidylethanolamine transport via ABC system (n-C12:0, periplasm) (PE120abcpp)
   ATP [cytosol] + H2O [cytosol] + Phosphatidylethanolamine (didodecanoyl, n-C12:0) [cytosol] => ADP [cytosol] + H+ [cytosol] + Phosphate [cytosol] + Phosphatidylethanolamine (didodecanoyl, n-C12:0) [periplasm]
   Genes: WP_007529208.1 or WP_043806891.1 or WP_052030451.1

84. Phosphatidylethanolamine transport via ABC system (n-C14:0, periplasm) (PE140abcpp)
   ATP [cytosol] + H2O [cytosol] + Phosphatidylethanolamine (ditetradecanoyl, n-C14:0) [cytosol] => ADP [cytosol] + H+ [cytosol] + Phosphate [cytosol] + Phosphatidylethanolamine (ditetradecanoyl, n-C14:0) [periplasm]
   Genes: WP_043806891.1 or WP_052030451.1

85. Phosphatidylethanolamine transport via ABC system (n-C14:1, periplasm) (PE141abcpp)
   ATP [cytosol] + H2O [cytosol] + Phosphatidylethanolamine (ditetradec-7-enoyl, n-C14:1) [cytosol] => ADP [cytosol] + H+ [cytosol] + Phosphate [cytosol] + Phosphatidylethanolamine (ditetradec-7-enoyl, n-C14:1) [periplasm]
   Genes: WP_043806891.1 or WP_052030451.1

86. Phosphatidylethanolamine transport via ABC system (n-C16:0, periplasm) (PE160abcpp)
   ATP [cytosol] + H2O [cytosol] + Phosphatidylethanolamine (dihexadecanoyl, n-C16:0) [cytosol] => ADP [cytosol] + H+ [cytosol] + Phosphate [cytosol] + Phosphatidylethanolamine (dihexadecanoyl, n-C16:0) [periplasm]
   Genes: WP_007529208.1 or WP_043806891.1 or WP_052030451.1

87. Phosphatidylethanolamine transport via ABC system (n-C16:1, periplasm) (PE161abcpp)
   ATP [cytosol] + H2O [cytosol] + Phosphatidylethanolamine (dihexadec-9enoyl, n-C16:1) [cytosol] => ADP [cytosol] + H+ [cytosol] + Phosphate [cytosol] + Phosphatidylethanolamine (dihexadec-9enoyl, n-C16:1) [periplasm]
   Genes: WP_007529208.1 or WP_043806891.1 or WP_052030451.1

88. Phosphatidylethanolamine transport via ABC system (n-C18:0, periplasm) (PE180abcpp)
   ATP [cytosol] + H2O [cytosol] + Phosphatidylethanolamine (dioctadecanoyl, n-C18:0) [cytosol] => ADP [cytosol] + H+ [cytosol] + Phosphate [cytosol] + Phosphatidylethanolamine (dioctadecanoyl, n-C18:0) [periplasm]
   Genes: WP_007529208.1 or WP_043806891.1 or WP_052030451.1

89. Phosphatidylethanolamine transport via ABC system (n-C18:1, periplasm) (PE181abcpp)
   ATP [cytosol] + H2O [cytosol] + Phosphatidylethanolamine (dioctadec-11-enoyl, n-C18:1) [cytosol] => ADP [cytosol] + H+ [cytosol] + Phosphate [cytosol] + Phosphatidylethanolamine (dioctadec-11-enoyl, n-C18:1) [periplasm]
   Genes: WP_007529208.1 or WP_043806891.1 or WP_052030451.1

90. Phosphatidylglycerol transport via ABC system (n-C12:0, periplasm) (PG120abcpp)
   ATP [cytosol] + H2O [cytosol] + Phosphatidylglycerol (didodecanoyl, n-C12:0) [cytosol] => ADP [cytosol] + H+ [cytosol] + Phosphate [cytosol] + Phosphatidylglycerol (didodecanoyl, n-C12:0) [periplasm]
   Genes: WP_043806891.1 or WP_052030451.1

91. Phosphatidylglycerol transport via ABC system (n-C14:0, periplasm) (PG140abcpp)
   ATP [cytosol] + H2O [cytosol] + Phosphatidylglycerol (ditetradecanoyl, n-C14:0) [cytosol] => ADP [cytosol] + H+ [cytosol] + Phosphate [cytosol] + Phosphatidylglycerol (ditetradecanoyl, n-C14:0) [periplasm]
   Genes: WP_043806891.1 or WP_052030451.1

92. Phosphatidylglycerol transport via ABC system (n-C14:1, periplasm) (PG141abcpp)
   ATP [cytosol] + H2O [cytosol] + Phosphatidylglycerol (ditetradec-7-enoyl, n-C14:1) [cytosol] => ADP [cytosol] + H+ [cytosol] + Phosphate [cytosol] + Phosphatidylglycerol (ditetradec-7-enoyl, n-C14:1) [periplasm]
   Genes: WP_043806891.1 or WP_052030451.1

93. Phosphatidylglycerol transport via ABC system (n-C16:0, periplasm) (PG160abcpp)
   ATP [cytosol] + H2O [cytosol] + Phosphatidylglycerol (dihexadecanoyl, n-C16:0) [cytosol] => ADP [cytosol] + H+ [cytosol] + Phosphate [cytosol] + Phosphatidylglycerol (dihexadecanoyl, n-C16:0) [periplasm]
   Genes: WP_043806891.1 or WP_052030451.1

94. Phosphatidylglycerol transport via ABC system (n-C16:1, periplasm) (PG161abcpp)
   ATP [cytosol] + H2O [cytosol] + Phosphatidylglycerol (dihexadec-9-enoyl, n-C16:1) [cytosol] => ADP [cytosol] + H+ [cytosol] + Phosphate [cytosol] + Phosphatidylglycerol (dihexadec-9-enoyl, n-C16:1) [periplasm]
   Genes: WP_043806891.1 or WP_052030451.1

95. Phosphatidylglycerol transport via ABC system (n-C18:0, periplasm) (PG180abcpp)
   ATP [cytosol] + H2O [cytosol] + Phosphatidylglycerol (dioctadecanoyl, n-C18:0) [cytosol] => ADP [cytosol] + H+ [cytosol] + Phosphate [cytosol] + Phosphatidylglycerol (dioctadecanoyl, n-C18:0) [periplasm]
   Genes: WP_043806891.1 or WP_052030451.1

96. Phosphatidylglycerol transport via ABC system (n-C18:1, periplasm) (PG181abcpp)
   ATP [cytosol] + H2O [cytosol] + Phosphatidylglycerol (dioctadec-11-enoyl, n-C18:1) [cytosol] => ADP [cytosol] + H+ [cytosol] + Phosphate [cytosol] + Phosphatidylglycerol (dioctadec-11-enoyl, n-C18:1) [periplasm]
   Genes: WP_043806891.1 or WP_052030451.1

97. Protoheme transport via ABC system (periplasm) (PHEMEabcpp), EC 3.6.3.41
   ATP [cytosol] + H2O [cytosol] + Protoheme [cytosol] => ADP [cytosol] + H+ [cytosol] + Phosphate [cytosol] + Protoheme [periplasm]

98. H+/Propionate symporter (periplasm) (PPAt2pp)
   H+ [periplasm] + Propionate (n-C3:0) [periplasm] => H+ [cytosol] + Propionate (n-C3:0) [cytosol]
   Genes: WP_007529559.1

99. Na+/Propionate symporter (periplasm) (PPAt4pp)
   Sodium [periplasm] + Propionate (n-C3:0) [periplasm] => Sodium [cytosol] + Propionate (n-C3:0) [cytosol]
   Genes: WP_007529559.1

100. L-proline transport via ABC system (periplasm) (PROabcpp)
   ATP [cytosol] + H2O [cytosol] + L-Proline [periplasm] => ADP [cytosol] + H+ [cytosol] + Phosphate [cytosol] + L-Proline [cytosol]
   Genes: WP_007531049.1 and WP_007531051.1 and WP_007531772.1

101. L-proline reversible transport via proton symport (periplasm) (PROt2rpp)
   H+ [periplasm] + L-Proline [periplasm] <=> H+ [cytosol] + L-Proline [cytosol]
   Genes: WP_007529034.1 or WP_007534294.1

102. L-Prolinylglycine (Pro-Gly) transport via ABC system (periplasm) (PROGLYabcpp)
   ATP [cytosol] + H2O [cytosol] + L-Prolinylglycine [periplasm] => ADP [cytosol] + H+ [cytosol] + Phosphate [cytosol] + L-Prolinylglycine [cytosol]
   Genes: WP_007533369.1 and WP_007533373.1 and WP_007533378.1 and WP_007536190.1 and WP_043808084.1

103. Putrescine transport via ABC system (periplasm) (PTRCabcpp), EC 3.6.3.31
   ATP [cytosol] + H2O [cytosol] + Putrescine [periplasm] => ADP [cytosol] + H+ [cytosol] + Phosphate [cytosol] + Putrescine [cytosol]
   Genes: WP_007534081.1

104. Putrescine transport in via proton symport (PTRCt2pp)
   H+ [periplasm] + Putrescine [periplasm] => H+ [cytosol] + Putrescine [cytosol]
   Genes: WP_007530196.1 or WP_007536846.1

105. Pyruvate transport via sodium symport (PYRt4pp)
   Sodium [periplasm] + Pyruvate [periplasm] => Sodium [cytosol] + Pyruvate [cytosol]
   Genes: WP_007529559.1

106. Salmochelin S4 transport via ABC system periplasm (SALCHS4abcpp)
   ATP [cytosol] + H2O [cytosol] + Salmochelin-S4 [cytosol] => ADP [cytosol] + H+ [cytosol] + Phosphate [cytosol] + Salmochelin-S4 [periplasm]
   Genes: WP_007531585.1

107. Shikimate transport in via proton symport (periplasm) (SKMt2pp)
   H+ [periplasm] + Shikimate [periplasm] => H+ [cytosol] + Shikimate [cytosol]
   Genes: WP_007530033.1 or WP_007538520.1

108. Sulfoacetate transport via ABC system (periplasm) (SULFACabcpp)
   ATP [cytosol] + H2O [cytosol] + Sulfoacetate [periplasm] => ADP [cytosol] + H+ [cytosol] + Phosphate [cytosol] + Sulfoacetate [cytosol]
   Genes: (WP_007530446.1 and WP_007530448.1 and WP_007530465.1) or (WP_007530446.1 and WP_007530448.1 and WP_007531612.1)

109. D Tartrate facilitated transport periplasm (TARTRDtpp)
   D-tartrate [periplasm] <=> D-tartrate [cytosol]

110. UHBZ1t LPAREN pp RPAREN (UHBZ1t_pp)
   H+ [periplasm] + 4-Hydroxybenzoate [periplasm] <=> 4-Hydroxybenzoate [cytosol] + H+ [cytosol]
   Genes: WP_007533233.1

111. Uracil transport in via proton symport (periplasm) (URAt2pp)
   H+ [periplasm] + Uracil [periplasm] => H+ [cytosol] + Uracil [cytosol]
   Genes: WP_007528886.1

112. Urea transport via facilitate diffusion (periplasm) (UREAtpp)
   Urea [periplasm] <=> Urea [cytosol]

113. L-valine transport via ABC system (periplasm) (VALabcpp)
   ATP [cytosol] + H2O [cytosol] + L-Valine [periplasm] => ADP [cytosol] + H+ [cytosol] + Phosphate [cytosol] + L-Valine [cytosol]
   Genes: (WP_007531401.1 and WP_007531403.1 and WP_007532466.1 and WP_007533001.1 and WP_007533672.1) or (WP_007531401.1 and WP_007531403.1 and WP_007533002.1 and WP_007533670.1 and WP_007537694.1) or (WP_007531401.1 and WP_007531403.1 and WP_007533002.1 and WP_007533670.1 and WP_081607475.1) or (WP_007531401.1 and WP_007531403.1 and WP_007533002.1 and WP_007534458.1 and WP_007537694.1)

114. L-valine reversible transport via proton symport (periplasm) (VALt2rpp)
   H+ [periplasm] + L-Valine [periplasm] <=> H+ [cytosol] + L-Valine [cytosol]

115. L-arabinose transport via proton symport (periplasm) (ARBt2rpp)
   L-Arabinose [periplasm] + H+ [periplasm] <=> L-Arabinose [cytosol] + H+ [cytosol]

116. L-arabinose transport via proton antiport (periplasm) (ARBt3ipp)
   L-Arabinose [cytosol] + H+ [periplasm] => H+ [cytosol] + L-Arabinose [periplasm]
   Genes: WP_007530475.1

117. L-arginine transport via ABC system (periplasm) (ARGabcpp), EC 3.6.3.21
   ATP [cytosol] + H2O [cytosol] + L-Arginine [periplasm] => ADP [cytosol] + L-Arginine [cytosol] + H+ [cytosol] + Phosphate [cytosol]
   Genes: WP_007531419.1 and WP_007533517.1

118. Arginine/ornithine antiporter (periplasm) (ARGORNt7pp)
   Ornithine [cytosol] + L-Arginine [periplasm] <=> L-Arginine [cytosol] + Ornithine [periplasm]
   Genes: WP_052030934.1

119. L-arginine transport out via proton antiport (cytoplasm to periplasm) (ARGt3pp)
   L-Arginine [cytosol] + H+ [periplasm] => H+ [cytosol] + L-Arginine [periplasm]

120. Arsenate reversible transport via symport (periplasm) (ASO4rt2rpp)
   H+ [periplasm] + Arsenate [periplasm] <=> Arsenate [cytosol] + H+ [cytosol]

121. Arsenate transporter via sodium antiport (periplasm) (ASO4t4pp)
   Arsenate [cytosol] + Sodium [periplasm] => Sodium [cytosol] + Arsenate [periplasm]
   Genes: WP_007533181.1

122. Citrate transport out via proton antiport (periplasm) (CITt3pp)
   Citrate [cytosol] + H+ [periplasm] => H+ [cytosol] + Citrate [periplasm]

123. CITt kt (CITt_kt)
   Citrate [periplasm] + H+ [periplasm] => Citrate [cytosol] + H+ [cytosol]
   Genes: WP_007529702.1

124. L-cysteine uptake via ABC system (periplasm) (CYSabcpp), EC 3.6.3.21
   ATP [cytosol] + H2O [cytosol] + L-Cysteine [periplasm] => ADP [cytosol] + L-Cysteine [cytosol] + H+ [cytosol] + Phosphate [cytosol]
   Genes: WP_007531419.1 and WP_007532813.1 and WP_043807562.1

125. L-cysteine export via facilitated transport (CYStpp)
   L-Cysteine [cytosol] => L-Cysteine [periplasm]
   Genes: WP_007535925.1

126. D-arabinose transport via ABC system (periplasm) (DARBabcpp)
   ATP [cytosol] + H2O [cytosol] + D Arabinose [periplasm] => ADP [cytosol] + H+ [cytosol] + Phosphate [cytosol] + D Arabinose [cytosol]

127. D-arabinose transport via proton antiport (periplasm) (DARBt3ipp)
   H+ [periplasm] + D Arabinose [cytosol] => H+ [cytosol] + D Arabinose [periplasm]
   Genes: WP_007530475.1 or WP_007532326.1

128. Glutathione export via ABC system (cytoplasm to periplasm) (GTHRDabc2pp)
   ATP [cytosol] + Reduced glutathione [cytosol] + H2O [cytosol] => ADP [cytosol] + H+ [cytosol] + Phosphate [cytosol] + Reduced glutathione [periplasm]
   Genes: WP_007536139.1

129. Reduced glutathione via ABC system (periplasm) (GTHRDabcpp)
   ATP [cytosol] + H2O [cytosol] + Reduced glutathione [periplasm] => ADP [cytosol] + Reduced glutathione [cytosol] + H+ [cytosol] + Phosphate [cytosol]
   Genes: (WP_007529138.1 and WP_007532786.1 and WP_007532788.1 and WP_007532790.1) or (WP_007529138.1 and WP_007532786.1 and WP_007532790.1 and WP_007536188.1) or (WP_007529138.1 and WP_007532790.1 and WP_007536188.1 and WP_007536242.1)

130. Melibiose transport in via symport (periplasm) (MELIBt2pp)
   H+ [periplasm] + Melibiose [periplasm] => H+ [cytosol] + Melibiose [cytosol]
   Genes: WP_007534684.1

131. Melibiose transport in via antiport (periplasm) (MELIBt3ipp)
   Melibiose [cytosol] + H+ [periplasm] => H+ [cytosol] + Melibiose [periplasm]
   Genes: WP_007530475.1

132. Spermidine transport via ABC system (periplasm) (SPMDabcpp), EC 3.6.3.31
   ATP [cytosol] + H2O [cytosol] + Spermidine [periplasm] => ADP [cytosol] + H+ [cytosol] + Phosphate [cytosol] + Spermidine [cytosol]

133. Spermidine transport out via proton antiport (periplasm) (SPMDt3pp)
   Spermidine [cytosol] + H+ [periplasm] => H+ [cytosol] + Spermidine [periplasm]
   Genes: WP_007532027.1

134. L-threonine transport via ABC system (periplasm) (THRabcpp)
   ATP [cytosol] + H2O [cytosol] + L-Threonine [periplasm] => ADP [cytosol] + H+ [cytosol] + Phosphate [cytosol] + L-Threonine [cytosol]
   Genes: (WP_007531401.1 and WP_007531403.1 and WP_007533002.1 and WP_007533670.1 and WP_007537694.1) or (WP_007531401.1 and WP_007531403.1 and WP_007533002.1 and WP_007533670.1 and WP_081607475.1) or (WP_007531401.1 and WP_007531403.1 and WP_007533002.1 and WP_007534458.1 and WP_007537694.1)

135. L-threonine efflux transport via proton antiport (periplasm) (THRt2pp)
   L-Threonine [cytosol] + H+ [periplasm] => H+ [cytosol] + L-Threonine [periplasm]
   Genes: WP_007534615.1

Genes: WP_007533233.1, WP_007529559.1, WP_007532796.1, WP_007533384.1, WP_007537622.1, WP_043809559.1, WP_007532624.1, WP_007529562.1, WP_007531401.1, WP_007531403.1, WP_007533002.1, WP_007533670.1, WP_007537694.1, WP_081607475.1, WP_007534458.1, WP_007533369.1, WP_007533373.1, WP_007533378.1, WP_007536190.1, WP_043808084.1, WP_043808145.1, WP_007530475.1, WP_007531419.1, WP_007533517.1, WP_052030934.1, WP_007533181.1, WP_007530262.1, WP_007530446.1, WP_007530448.1, WP_007530465.1, WP_007531612.1, WP_007532828.1, WP_007532830.1, WP_007534350.1, WP_043807965.1, WP_007529579.1, WP_007531049.1, WP_007531051.1, WP_007531772.1, WP_007529702.1, WP_007534294.1, WP_007532813.1, WP_043807562.1, WP_007535925.1, WP_007532326.1, WP_007533310.1, WP_007530451.1, WP_043806720.1, WP_007531585.1, WP_007532375.1, WP_007537195.1, WP_007535796.1, WP_007534597.1, WP_007528665.1, WP_007536139.1, WP_007529138.1, WP_007532786.1, WP_007532788.1, WP_007532790.1, WP_007536188.1, WP_007536242.1, WP_007534262.1, WP_007532466.1, WP_007533001.1, WP_007533672.1, WP_007531396.1, WP_007534684.1, WP_007536080.1, WP_007536082.1, WP_007536084.1, WP_043806891.1, WP_052030451.1, WP_007529208.1, WP_007529034.1, WP_007534081.1, WP_007530196.1, WP_007536846.1, WP_007530033.1, WP_007538520.1, WP_007532027.1, WP_007534615.1, WP_007528886.1